Organism: Homo sapiens
Evidence: text mining, prediction, high-throughput screens or automatic expansion of pathway diagrams; not curated as such by hand

Text-mined or predicted regulation:
1. Transcription factors without a cited paper, each regulates transcription of [this gene product]: STAT1 [PAZAR, DoRothEA confidence D]

Target: LINC01546
Identifier: A6NGU7
Protein name: Putative uncharacterized protein encoded by LINC01546